Organism: Galdieria sulphuraria
Source: MapMan bin assignment (Mercator4 X4, Ensembl Plants 39)

Synthase (1):
Gasu_16320

MapMan bin: Carbohydrate metabolism > nucleotide sugar biosynthesis > UDP-L-rhamnose synthesis
Identifier: 3.8.6
Parent bin: Carbohydrate metabolism > nucleotide sugar biosynthesis
Child terms with annotated genes: Carbohydrate metabolism > nucleotide sugar biosynthesis > UDP-L-rhamnose synthesis > UDP-L-rhamnose synthase (1)
